MapMan bin: Nutrient uptake > phosphorus assimilation > phosphate signalling > regulatory protein (SPX)
Species: Brassica rapa
Database: MapMan bin assignment (PLAZA 5.0)
Identifier: 25.3.1.2
Parent bin: Nutrient uptake > phosphorus assimilation > phosphate signalling

Genes assigned to this bin (6):
BraA10t44419Z, BraA04t18828Z, BraA03t11901Z, BraA02t05558Z, BraA03t11706Z, BraA03t10300Z
